MapMan bin: Solute transport > carrier-mediated transport > APC superfamily > AAAP family > amino acid transporter (LHT)
Species: Solanum lycopersicum
Database: MapMan bin assignment (PLAZA 5.0)
Identifier: 24.2.3.4.2
Parent bin: Solute transport > carrier-mediated transport > APC superfamily > AAAP family

Genes assigned to this bin (12):
LOC101248631, LOC101257651, LOC101268857, Solyc10g055750.1, Solyc12g027880.3, LOC101268233, LOC101266818, Solyc02g093870.4, Solyc04g082220.3, LOC101250935, Solyc05g014530.1, LOC101262414
